Phosphatidylglycerol biosynthesis in Falsiroseomonas stagni DSM 19981

Class: Phospholipid metabolism. Proteins placed by automatic annotation (unreviewed entries).

Sub-pathway: phosphatidylglycerol from CDP-diacylglycerol
Step 2 of 2: phosphatidylglycerophosphatase (EC 3.1.3.27). Genes: SAMN02745775_10948 (A0A1I4D035)
  a 1,2-diacyl-sn-glycero-3-phospho-(1'-sn-glycero-3'-phosphate) + H2O = a 1,2-diacyl-sn-glycero-3-phospho-(1'-sn-glycerol) + phosphate [RHEA:33751]
